Redox homeostasis > thiol-based redox regulation > thioredoxin reductase activities > NADPH-dependent thioredoxin reductase
Spirodela polyrhiza, MapMan bin assignment (PLAZA 5.0)

Identifier: 10.4.1.1
Parent bin: Redox homeostasis > thiol-based redox regulation > thioredoxin reductase activities

Genes assigned to this bin (3):
- Spipo10G0017100
- Spipo12G0040300
- Spipo22G0002100
